# Lipid metabolism > lipid degradation > fatty acid degradation > auxiliary degradation activities > dodecenoyl-CoA isomerase

Organism: Miscanthus sinensis
Source: MapMan bin assignment (PLAZA 5.0)

Genes assigned to this bin (6):
Misin05G027700, Misin05G027800, Misin05G028000, Misin06G014300, Misin16G203600, Misin17G210200

Identifier: 5.7.3.5.1
Parent bin: Lipid metabolism > lipid degradation > fatty acid degradation > auxiliary degradation activities
